# Amino sugar and nucleotide sugar metabolism - Brachybacterium saurashtrense
KEGG pathway bsau00520
Organism: Brachybacterium saurashtrense (Prokaryotes > Bacteria > Actinomycetota > Brachybacterium)
Genes are placed on KEGG's reference pathway by orthology. The organism may not use every step.
Class: Metabolism > Glycan biosynthesis and metabolism

UDP-MurNAc biosynthesis, Fru-6P => UDP-MurNAc (module M00995, complete in this genome)
Step 1: D-Fructose 6-phosphate => D-Glucosamine 6-phosphate. L-Glutamine + D-Fructose 6-phosphate <=> L-Glutamate + D-Glucosamine 6-phosphate (R00768, EC 2.6.1.16). Catalysed by glutamine---fructose-6-phosphate transaminase (isomerizing): glmS (DWV08_09095).
Step 2: D-Glucosamine 6-phosphate <=> alpha-D-Glucosamine 1-phosphate. alpha-D-Glucosamine 1-phosphate <=> D-Glucosamine 6-phosphate (R02060, EC 5.4.2.10). Catalysed by phosphoglucosamine mutase: DWV08_09105.
Step 3: alpha-D-Glucosamine 1-phosphate => N-Acetyl-alpha-D-glucosamine 1-phosphate. Acetyl-CoA + alpha-D-Glucosamine 1-phosphate <=> CoA + N-Acetyl-alpha-D-glucosamine 1-phosphate (R05332, EC 2.3.1.157). Catalysed by bifunctional UDP-N-acetylglucosamine pyrophosphorylase / glucosamine-1-phosphate N-acetyltransferase: DWV08_04060.
Step 4: N-Acetyl-alpha-D-glucosamine 1-phosphate => UDP-N-acetyl-alpha-D-glucosamine. UTP + N-Acetyl-alpha-D-glucosamine 1-phosphate <=> Diphosphate + UDP-N-acetyl-alpha-D-glucosamine (R00416, EC 2.7.7.23). Catalysed by bifunctional UDP-N-acetylglucosamine pyrophosphorylase / glucosamine-1-phosphate N-acetyltransferase: DWV08_04060.
Step 5: UDP-N-acetyl-alpha-D-glucosamine => UDP-N-acetyl-3-(1-carboxyvinyl)-D-glucosamine. Phosphoenolpyruvate + UDP-N-acetyl-alpha-D-glucosamine <=> UDP-N-acetyl-3-(1-carboxyvinyl)-D-glucosamine + Orthophosphate (R00660, EC 2.5.1.7). Catalysed by UDP-N-acetylglucosamine 1-carboxyvinyltransferase: murA (DWV08_06690), DWV08_06230.
Step 6: UDP-N-acetyl-3-(1-carboxyvinyl)-D-glucosamine => UDP-N-acetylmuramate. UDP-N-acetylmuramate + NAD+ <=> UDP-N-acetyl-3-(1-carboxyvinyl)-D-glucosamine + NADH + H+ (R03191, EC 1.3.1.98). Catalysed by UDP-N-acetylmuramate dehydrogenase: DWV08_08135. Alternatively: UDP-N-acetylmuramate + NADP+ <=> UDP-N-acetyl-3-(1-carboxyvinyl)-D-glucosamine + NADPH + H+ (R03192, EC 1.3.1.98). Catalysed by UDP-N-acetylmuramate dehydrogenase: DWV08_08135.

UDP-Glc biosynthesis, Glc => UDP-Glc (module M00549, complete in this genome)
Step 1: alpha-D-Glucose => alpha-D-Glucose 6-phosphate. ATP + alpha-D-Glucose <=> ADP + alpha-D-Glucose 6-phosphate (R01786, EC 2.7.1.2). Catalysed by glucokinase: DWV08_04610, DWV08_01430. Alternatively: Polyphosphate + alpha-D-Glucose <=> Polyphosphate + alpha-D-Glucose 6-phosphate (R02189, EC 2.7.1.63). Catalysed by polyphosphate glucokinase: DWV08_05785.
Step 2: alpha-D-Glucose 6-phosphate <=> D-Glucose 1-phosphate. D-Glucose 1-phosphate <=> alpha-D-Glucose 6-phosphate (R00959, EC 5.4.2.2). Catalysed by phosphoglucomutase: DWV08_00990.
Step 3: D-Glucose 1-phosphate <=> UDP-glucose. UTP + D-Glucose 1-phosphate <=> Diphosphate + UDP-glucose (R00289, EC 2.7.7.9). Catalysed by UTP--glucose-1-phosphate uridylyltransferase: DWV08_06155.

GDP-Man biosynthesis, Fru-6P => GDP-Man (module M01000, complete in this genome)
Step 1: D-Fructose 6-phosphate <=> D-Mannose 6-phosphate. D-Mannose 6-phosphate <=> D-Fructose 6-phosphate (R00772, EC 5.3.1.8). Catalysed by mannose-6-phosphate isomerase: manA (DWV08_15465).
Step 2: D-Mannose 6-phosphate <=> D-Mannose 1-phosphate (R01818, EC 5.4.2.8). Catalysed by phosphomannomutase: DWV08_07815, DWV08_08040.
Step 3: D-Mannose 1-phosphate <=> GDP-mannose. GTP + D-Mannose 1-phosphate <=> Diphosphate + GDP-mannose (R00885, EC 2.7.7.13). Catalysed by mannose-1-phosphate guanylyltransferase: DWV08_08090.

UDP-Galf biosynthesis, UDP-Glc => UDP-Galf (module M01004, complete in this genome)
Step 1: UDP-glucose <=> UDP-alpha-D-galactose (R00291, EC 5.1.3.2). Catalysed by UDP-glucose 4-epimerase: galE (DWV08_01875).
Step 2: UDP-alpha-D-galactose <=> UDP-alpha-D-galactofuranose (R00505, EC 5.4.99.9). Catalysed by UDP-galactopyranose mutase: glf (DWV08_07870).

Further reactions
* 1,6-Anhydro-N-acetyl-beta-muramate => N-Acetylmuramic acid 6-phosphate. ATP + 1,6-Anhydro-N-acetyl-beta-muramate + H2O <=> ADP + N-Acetylmuramic acid 6-phosphate (R12755, EC 2.7.1.170). Catalysed by anhydro-N-acetylmuramic acid kinase: DWV08_10500.
* UDP-glucose => UDP-glucuronate. UDP-glucose + H2O + 2 NAD+ <=> UDP-glucuronate + 2 NADH + 2 H+ (R00286, EC 1.1.1.22). Catalysed by UDPglucose 6-dehydrogenase: DWV08_11000.
* alpha-D-Galactose => alpha-D-Galactose 1-phosphate. ATP + alpha-D-Galactose <=> ADP + alpha-D-Galactose 1-phosphate (R01092, EC 2.7.1.6). Catalysed by galactokinase: galK (DWV08_09510).
* D-Glucosamine 6-phosphate => D-Fructose 6-phosphate. D-Glucosamine 6-phosphate + H2O <=> D-Fructose 6-phosphate + Ammonia (R00765, EC 3.5.99.6). Catalysed by glucosamine-6-phosphate deaminase: nagB (DWV08_04125).
* UDP-N-acetyl-alpha-D-glucosamine <=> UDP-N-acetyl-D-mannosamine (R00420, EC 5.1.3.14). Catalysed by UDP-N-acetylglucosamine 2-epimerase (non-hydrolysing): DWV08_11665, DWV08_07920.
* N-Acetyl-D-mannosamine 6-phosphate <=> N-Acetyl-D-glucosamine 6-phosphate. N-Acetyl-D-glucosamine 6-phosphate <=> N-Acetyl-D-mannosamine 6-phosphate (R02087, EC 5.1.3.9). Catalysed by N-acylglucosamine-6-phosphate 2-epimerase: DWV08_01425.
* N-Acetyl-D-glucosamine 6-phosphate => D-Glucosamine 6-phosphate. N-Acetyl-D-glucosamine 6-phosphate + H2O <=> D-Glucosamine 6-phosphate + Acetate (R02059, EC 3.5.1.25). Catalysed by N-acetylglucosamine-6-phosphate deacetylase: DWV08_06985.
* N-Acetyl-D-glucosamine => N-Acetyl-D-glucosamine 6-phosphate. Protein N(pi)-phospho-L-histidine + N-Acetyl-D-glucosamine <=> Protein histidine + N-Acetyl-D-glucosamine 6-phosphate (R05199, EC 2.7.1.193). Catalysed by N-acetylglucosamine PTS system EIICBA or EIICB component: DWV08_14095.
* Chitobiose => N-Acetyl-D-glucosamine. Chitobiose + H2O <=> 2 N-Acetyl-D-glucosamine (R00022, EC 3.2.1.52). Catalysed by beta-N-acetylhexosaminidase: DWV08_00330, DWV08_10505; hexosaminidase: DWV08_10860.
* N-Acetylmuramic acid 6-phosphate <=> N-Acetyl-D-glucosamine 6-phosphate. (R)-Lactate + N-Acetyl-D-glucosamine 6-phosphate <=> N-Acetylmuramic acid 6-phosphate + H2O (R08555, EC 4.2.1.126). Catalysed by N-acetylmuramic acid 6-phosphate etherase: DWV08_10455.
* alpha-D-Glucose 6-phosphate <=> beta-D-Fructose 6-phosphate (R02740, EC 5.3.1.9). Catalysed by glucose-6-phosphate isomerase: DWV08_02795.
* alpha-D-Glucose 6-phosphate <=> D-Fructose 6-phosphate (R13199, EC 5.3.1.9). Catalysed by glucose-6-phosphate isomerase: DWV08_02795.
* D-Glucose 1-phosphate <=> ADP-glucose. ATP + D-Glucose 1-phosphate <=> Diphosphate + ADP-glucose (R00948, EC 2.7.7.27). Catalysed by glucose-1-phosphate adenylyltransferase: glgC (DWV08_05430).
* UDP-glucose => UDP-6-sulfoquinovose. UDP-glucose + Sulfite <=> UDP-6-sulfoquinovose + H2O (R05775, EC 3.13.1.1). Catalysed by UDP-sulfoquinovose synthase: DWV08_11155.
* 1,4-beta-D-Xylan => D-Xylose. D-Xylose + 1,4-beta-D-Xylan <=> 1,4-beta-D-Xylan + H2O (R01433, EC 3.2.1.37). Catalysed by xylan 1,4-beta-xylosidase: DWV08_00100.
* UDP-L-arabinose <=> UDP-L-arabinofuranose (R09009, EC 5.4.99.9). Catalysed by UDP-galactopyranose mutase: glf.
* Arabinan => L-Arabinose. Arabinan + H2O <=> Arabinan + L-Arabinose (R01762, EC 3.2.1.55). Catalysed by alpha-L-arabinofuranosidase: DWV08_12265, DWV08_12270.
* D-Fructose => D-Fructose 6-phosphate. ATP + D-Fructose <=> ADP + D-Fructose 6-phosphate (R00760, EC 2.7.1.4). Catalysed by fructokinase: DWV08_08980.
* N-Acetyl-D-galactosamine => N-Acetyl-alpha-D-galactosamine 1-phosphate. N-Acetyl-D-galactosamine + ATP <=> N-Acetyl-alpha-D-galactosamine 1-phosphate + ADP (R08967, EC 2.7.1.157). Catalysed by N-acetylgalactosamine kinase: DWV08_11750.

Other genes on the map
* DWV08_11640: UDP-N-acetyl-D-mannosamine dehydrogenase [K02472; EC 1.1.1.336]
* DWV08_15020: gfo/Idh/MocA family oxidoreductase [K13020; EC 1.1.1.335]
* DWV08_07965: N-acetyltransferase [K13018; EC 2.3.1.201]

Modules complete in this genome
* UDP-Glc biosynthesis, Glc => UDP-Glc (M00549)
* UDP-GlcNAc biosynthesis, prokaryotes, Fru-6P => UDP-GlcNAc (M00909)
* UDP-MurNAc biosynthesis, Fru-6P => UDP-MurNAc (M00995)
* UDP-Galf biosynthesis, UDP-Glc => UDP-Galf (M01004)
* GDP-Man biosynthesis, Fru-6P => GDP-Man (M01000)
